Pyridoxine 5'-phosphate biosynthesis in Streptomyces coryli

Class: Cofactor biosynthesis. Proteins placed by automatic annotation (unreviewed entries).

Sub-pathway: pyridoxine 5'-phosphate from D-erythrose 4-phosphate
Step 3 of 5: phosphoserine transaminase (EC 2.6.1.52). Genes: serC (G5C51_28535, A0A6G4U800)
  4-(phosphooxy)-L-threonine + 2-oxoglutarate = (R)-3-hydroxy-2-oxo-4-phosphooxybutanoate + L-glutamate [RHEA:16573]
  O-phospho-L-serine + 2-oxoglutarate = 3-phosphooxypyruvate + L-glutamate [RHEA:14329]
